MapMan bin: Coenzyme metabolism > prenylquinone biosynthesis > ubiquinone biosynthesis > C-methyltransferase (COQ5)
Species: Physcomitrium patens
Database: MapMan bin assignment (MapMan store resource 542)
Identifier: 7.8.3.3
Parent bin: Coenzyme metabolism > prenylquinone biosynthesis > ubiquinone biosynthesis

Genes assigned to this bin (1):
- pp3c3_21690v3.1
